# Mpv17l
Organism: Mus musculus (translated from human by orthology)
Identifier: Q99MS3
Protein name: Mpv17-like protein

Regulation collected from pathway and interaction resources:
Zfp13 (Transcriptional repressor Rhit) represses transcription of Mpv17l [ExTRI, NTNU.Curated; PMID 20231359, 22306510, 24380054]
Ar (Androgen receptor) regulates transcription of Mpv17l [HTRIdb; PMID 20610535]